A KEGG organism pathway
Organism: Streptococcus suis D12 (serotype 9) (Prokaryotes > Bacteria > Bacilli > Streptococcus)
Projected from a reference pathway through KEGG orthologs, so not all of it need apply to this organism.

## Reactions
Adenylyl-[sulfur-carrier protein] => Thiocarboxy-[sulfur-carrier protein]. [Enzyme]-S-sulfanylcysteine + Adenylyl-[sulfur-carrier protein] + Reduced acceptor <=> AMP + Thiocarboxy-[sulfur-carrier protein] + [Enzyme]-cysteine + Acceptor (R07461, EC 2.8.1.4). Catalysed by tRNA uracil 4-sulfurtransferase: SSUD12_1051.
Thiamin monophosphate => Thiamine. Thiamin monophosphate + H2O <=> Thiamine + Orthophosphate (R02135, EC 3.1.3.100). Catalysed by ribosome biogenesis GTPase / thiamine phosphate phosphatase: engC (SSUD12_1969).
Thiamine => Thiamin diphosphate. ATP + Thiamine <=> AMP + Thiamin diphosphate (R00619, EC 2.7.6.2). Catalysed by thiamine pyrophosphokinase: thiN (SSUD12_1967).
Thiamin diphosphate => Thiamin monophosphate. Thiamin diphosphate + H2O <=> Thiamin monophosphate + Orthophosphate (R00615, EC 3.6.1.-). Catalysed by ribosome biogenesis GTPase / thiamine phosphate phosphatase: engC.
Thiamin diphosphate => Thiamin triphosphate. Thiamin diphosphate + ADP <=> Thiamin triphosphate + AMP (R11319, EC 2.7.4.3). Catalysed by adenylate kinase: adk (SSUD12_0096).
[Enzyme]-cysteine + L-Cysteine => [Enzyme]-S-sulfanylcysteine. [Enzyme]-cysteine + L-Cysteine <=> [Enzyme]-S-sulfanylcysteine + L-Alanine (R07460, EC 2.8.1.7). Catalysed by cysteine desulfurase: SSUD12_0844, SSUD12_1052.

Name of this pathway: Thiamine metabolism - Streptococcus suis D12 (serotype 9)
KEGG pathway ssk00730
Class: Metabolism > Metabolism of cofactors and vitamins
